L-threonine biosynthesis in Virgisporangium aliadipatigenens

Class: Amino-acid biosynthesis. Proteins placed by automatic annotation (unreviewed entries).

Sub-pathway: L-threonine from L-aspartate
Step 1 of 5: aspartate kinase (EC 2.7.2.4). Genes: ask (Val02_86180, A0A8J4DX50)
  L-aspartate + ATP = 4-phospho-L-aspartate + ADP [RHEA:23776]
Step 2 of 5: aspartate-semialdehyde dehydrogenase (EC 1.2.1.11). Genes: asd_1 (Val02_84700, A0A8J3YTX8), asd_2 (Val02_86190, A0A8J4DW12)
  L-aspartate 4-semialdehyde + phosphate + NADP(+) = 4-phospho-L-aspartate + NADPH + H(+) [RHEA:24284]
Step 3 of 5: homoserine dehydrogenase (EC 1.1.1.3). Genes: thrA (Val02_57600, A0A8J3YNK6)
  L-homoserine + NAD(+) = L-aspartate 4-semialdehyde + NADH + H(+) [RHEA:15757]
  L-homoserine + NADP(+) = L-aspartate 4-semialdehyde + NADPH + H(+) [RHEA:15761]
Step 4 of 5: homoserine kinase (EC 2.7.1.39). Genes: thrB (Val02_57540, A0A8J4DTE2)
  L-homoserine + ATP = O-phospho-L-homoserine + ADP + H(+) [RHEA:13985]
Step 5 of 5: threonine synthase (EC 4.2.3.1). Genes: Val02_57590 (A0A8J3YR74)
  O-phospho-L-homoserine + H2O = L-threonine + phosphate [RHEA:10840]
